Disease: autosomal recessive intellectual developmental disorder 66
Species: Mus musculus
Database: Rat Genome Database disease ontology annotations
Description: An autosomal recessive intellectual developmental disorder that is characterized by delayed speech development, neuropsychiatric symptoms, and relatively normal life span and that has material basis in homozygous mutation in the C12ORF4 gene on chromosome 12p13.
Identifier: DOID:0081227
Synonyms: INTELLECTUAL DISABILITY, AUTOSOMAL RECESSIVE 66; mental retardation, autosomal recessive 66; MRT66
Parent terms: is a autosomal recessive intellectual developmental disorder
Evidence codes: ISO sequence orthology

Genes annotated directly (1):
- Ferry3 (FERRY endosomal RAB5 effector complex subunit 3): ISO from OMIM
